Organism: Caldisericum exile AZM16c01, genome GCF_000284335.1 (Other_Bacteria); 10 of 21 orthologous groups of one pathway present.

- TufA, Translation elongation factor EF-Tu, a GTPase (COG0050): CSE_RS05335 (WP_014453623.1, 403 aa)
- Pth, Peptidyl-tRNA hydrolase (COG0193; EC 3.1.1.29): CSE_RS06480 (WP_014453840.1, 189 aa)
  an N-acyl-L-alpha-aminoacyl-tRNA + H2O = an N-acyl-L-amino acid + a tRNA + H(+)
- PrfA, Protein chain release factor RF1 (COG0216): CSE_RS04140 (WP_014453388.1, 357 aa)
- Efp, Translation elongation factor P (EF-P)/translation initiation factor 5A (eIF-5A) (COG0231): CSE_RS03750 (WP_014453312.1, 187 aa)
- Tsf, Translation elongation factor EF-Ts (COG0264): CSE_RS03865 (WP_014453335.1, 195 aa)
- InfC, Translation initiation factor IF-3 (COG0290): CSE_RS06235 (WP_041726126.1, 191 aa)
- InfA, Translation initiation factor IF-1 (COG0361): CSE_RS05455 (WP_014453642.1, 71 aa)
- FusA, Translation elongation factor EF-G, a GTPase (COG0480): CSE_RS05580 (WP_014453666.1, 693 aa), CSE_RS05600 (WP_014453670.1, 674 aa)
- InfB, Translation initiation factor IF-2, a GTPase (COG0532): CSE_RS06385 (WP_014453821.1, 634 aa)
- PrfB, Protein chain release factor PrfB (COG1186): CSE_RS05105 (WP_014453578.1, 363 aa)
Not found in this genome: SUI1 (COG0023), SUI2 (COG1093), GCD2 (COG1184), eRF1 (COG1503), GCD7 (COG1601), TIF6 (COG1976), EFB1 (COG2092), SelB (COG3276), PrfC (COG4108), TEF1 (COG5256), GCD11 (COG5257)

Pathway or system: Translation factors.
